DTDP-L-rhamnose biosynthesis in Pseudobutyrivibrio ruminis

Class: Carbohydrate biosynthesis. Proteins placed by automatic annotation (unreviewed entries).

Member: dTDP-4-dehydrorhamnose 3,5-epimerase (EC 5.1.3.13). Genes: SAMN02910377_00860 (A0A1H7H5P5), rfbC (CSX00_06425, A0A2G3EB04), rfbC (CSX00_04155, A0A2G3ECF3)
  dTDP-4-dehydro-6-deoxy-alpha-D-glucose = dTDP-4-dehydro-beta-L-rhamnose [RHEA:16969]
Other members. Genes: SAMN02910377_00856 (A0A1H7GZ71), rfbD (CSX00_06320, A0A2G3EAY2), rfbD (CSX00_04135, A0A2G3ECM5)
